A KEGG organism pathway
Organism: Actinocatenispora sera (Prokaryotes > Bacteria > Actinomycetota > Actinocatenispora)
The steps and any description are KEGG's general ones. This genome's genes are matched to them by orthology.

[Reactions]
  1-Hydroxymethylnaphthalene => 1-Naphthaldehyde. 1-Hydroxymethylnaphthalene + NAD+ <=> 1-Naphthaldehyde + NADH + H+ (R06917, EC 1.1.1.1). Catalysed by alcohol dehydrogenase, propanol-preferring: adh_2 (Asera_45080).
  (2-Naphthyl)methanol => 2-Naphthaldehyde. (2-Naphthyl)methanol + NAD+ <=> 2-Naphthaldehyde + NADH + H+ (R06927, EC 1.1.1.1). Catalysed by alcohol dehydrogenase, propanol-preferring: adh_2.

The pathway described above: Naphthalene degradation - Actinocatenispora sera
KEGG pathway aser00626
Class: Metabolism > Xenobiotics biodegradation and metabolism
